# Alanine, aspartate and glutamate metabolism - Comamonas squillarum
KEGG pathway csqu00250
Organism: Comamonas squillarum (Prokaryotes > Bacteria > Betaproteobacteria > Comamonas)
Derived from the reference map by orthology, which does not show that the pathway is active here.
Only part of this genome's gene assignments is listed here.
Class: Metabolism > Amino acid metabolism

[Reactions]
- 4-Aminobutanoate <=> Succinate semialdehyde. 4-Aminobutanoate + Pyruvate <=> Succinate semialdehyde + L-Alanine (R10178, EC 2.6.1.96). Catalysed by 4-aminobutyrate---pyruvate transaminase: N4T19_02415.
- L-Glutamate <=> Ammonia + 2-Oxoglutarate. L-Glutamate + NADP+ + H2O <=> 2-Oxoglutarate + Ammonia + NADPH + H+ (R00248, EC 1.4.1.4). Catalysed by glutamate dehydrogenase (NADP+): gdhA (N4T19_00385).
- L-Glutamate => L-Glutamine. ATP + L-Glutamate + Ammonia <=> ADP + Orthophosphate + L-Glutamine (R00253, EC 6.3.1.2). Catalysed by glutamine synthetase: glnA (N4T19_02150).
- L-Glutamine => Ammonia + L-Glutamate. L-Glutamine + H2O <=> L-Glutamate + Ammonia (R00256, EC 6.3.5.5). Catalysed by carbamoyl-phosphate synthase large subunit: carB (N4T19_06850); carbamoyl-phosphate synthase small subunit: carA (N4T19_06860).
- L-Glutamine => Carbamoyl phosphate. 2 ATP + L-Glutamine + HCO3- + H2O <=> 2 ADP + Orthophosphate + L-Glutamate + Carbamoyl phosphate (R00575, EC 6.3.5.5). Catalysed by carbamoyl-phosphate synthase large subunit: carB; carbamoyl-phosphate synthase small subunit: carA.
- L-Glutamine => D-Glucosamine 6-phosphate. L-Glutamine + D-Fructose 6-phosphate <=> L-Glutamate + D-Glucosamine 6-phosphate (R00768, EC 2.6.1.16). Catalysed by glutamine---fructose-6-phosphate transaminase (isomerizing): glmS (N4T19_19975).
- L-Glutamine => 5-Phosphoribosylamine. 5-Phosphoribosylamine + Diphosphate + L-Glutamate <=> L-Glutamine + 5-Phospho-alpha-D-ribose 1-diphosphate + H2O (R01072, EC 2.4.2.14). Catalysed by amidophosphoribosyltransferase: purF (N4T19_06435).
- (S)-1-Pyrroline-5-carboxylate <=> L-Glutamate. (S)-1-Pyrroline-5-carboxylate + NAD+ + 2 H2O <=> L-Glutamate + NADH + H+ (R00707, EC 1.2.1.88). Catalysed by RHH-type transcriptional regulator, proline utilization regulon repressor / proline dehydrogenase / delta 1-pyrroline-5-carboxylate dehydrogenase: putA (N4T19_17485).
- (S)-1-Pyrroline-5-carboxylate <=> L-Glutamate. (S)-1-Pyrroline-5-carboxylate + NADP+ + 2 H2O <=> L-Glutamate + NADPH + H+ (R00708, EC 1.2.1.88). Catalysed by RHH-type transcriptional regulator, proline utilization regulon repressor / proline dehydrogenase / delta 1-pyrroline-5-carboxylate dehydrogenase: putA.
- L-Alanine <=> Pyruvate. L-Alanine + 2-Oxoglutarate <=> Pyruvate + L-Glutamate (R00258, EC 2.6.1.2). Catalysed by alanine-synthesizing transaminase: N4T19_21900.
- L-Aspartate <=> Oxaloacetate. L-Aspartate + 2-Oxoglutarate <=> Oxaloacetate + L-Glutamate (R00355, EC 2.6.1.1). Catalysed by aspartate aminotransferase: N4T19_13955.
- L-Aspartate => L-Alanine. L-Aspartate <=> L-Alanine + CO2 (R00397, EC 4.1.1.12). Catalysed by aspartate 4-decarboxylase: N4T19_09250.
- N6-(1,2-Dicarboxyethyl)-AMP => Fumarate. N6-(1,2-Dicarboxyethyl)-AMP <=> Fumarate + AMP (R01083, EC 4.3.2.2). Catalysed by adenylosuccinate lyase: purB (N4T19_18010).
- L-Aspartate => N-(L-Arginino)succinate. ATP + L-Citrulline + L-Aspartate <=> AMP + Diphosphate + N-(L-Arginino)succinate (R01954, EC 6.3.4.5). Catalysed by argininosuccinate synthase: argG (N4T19_06470).
- N-(L-Arginino)succinate => Fumarate. N-(L-Arginino)succinate <=> Fumarate + L-Arginine (R01086, EC 4.3.2.1). Catalysed by argininosuccinate lyase: argH (N4T19_10875).
